Pyridoxal 5'-phosphate salvage in Rouxiella badensis

Class: Cofactor metabolism. Proteins placed by automatic annotation (unreviewed entries).

Sub-pathway: pyridoxal 5'-phosphate from pyridoxal
Step 1 of 1: pyridoxal kinase (EC 2.7.1.35). Genes: pdxY (BS640_12330, A0A1X0WEL1)
  pyridoxal + ATP = pyridoxal 5'-phosphate + ADP + H(+) [RHEA:10224]

Sub-pathway: pyridoxal 5'-phosphate from pyridoxine 5'-phosphate
Step 1 of 1: pyridoxal 5'-phosphate synthase (EC 1.4.3.5). Genes: pdxH (BS640_12340, A0A1X0WEM2)
  pyridoxine 5'-phosphate + O2 = pyridoxal 5'-phosphate + H2O2 [RHEA:15149]
  pyridoxamine 5'-phosphate + O2 + H2O = pyridoxal 5'-phosphate + H2O2 + NH4(+) [RHEA:15817]
